L-arginine biosynthesis in Zea mays

Class: Amino-acid biosynthesis. Proteins placed by automatic annotation (unreviewed entries).

Sub-pathway: N(2)-acetyl-L-ornithine from L-glutamate
Step 1 of 4: amino-acid N-acetyltransferase (EC 2.3.1.1). Genes: C0HGP5, LOC100381519 (K7VMI9), LOC103633364 (A0A3L6E4D0)
  L-glutamate + acetyl-CoA = N-acetyl-L-glutamate + CoA + H(+) [RHEA:24292]
Step 1 of 4: amino-acid N-acetyltransferase (EC 2.3.1.1); glutamate N-acetyltransferase (EC 2.3.1.35). Genes: LOC100383335 (A0A1D6JYD8)
  L-glutamate + acetyl-CoA = N-acetyl-L-glutamate + CoA + H(+) [RHEA:24292]
  N(2)-acetyl-L-ornithine + L-glutamate = N-acetyl-L-glutamate + L-ornithine [RHEA:15349]
Step 3 of 4: N-acetyl-gamma-glutamyl-phosphate reductase (EC 1.2.1.38). Genes: B4FAI1, C0PIR4
  N-acetyl-L-glutamate 5-semialdehyde + phosphate + NADP(+) = N-acetyl-L-glutamyl 5-phosphate + NADPH + H(+) [RHEA:21588]
Step 4 of 4: acetylornithine transaminase (EC 2.6.1.11). Genes: LOC103629163 (A0A804PRM4)
  N(2)-acetyl-L-ornithine + 2-oxoglutarate = N-acetyl-L-glutamate 5-semialdehyde + L-glutamate [RHEA:18049]

Not placed at a step:
Other members. Genes: B4FZ29, B6TLL8, B7ZZM8, C4JAG3, LOC100274106 (K7TZ51), GNAT22 (A0A060D3S9), LOC100191877 (A0A804M168), LOC100381519 (A0A804RFH2)
